A KEGG organism pathway
Organism: Actinacidiphila glaucinigra (Prokaryotes > Bacteria > Actinomycetota > Actinacidiphila)
Derived from the reference map by orthology, which does not show that the pathway is active here.

Reactions:
dTDP-4-dehydro-beta-L-rhamnose => dTDP-L-rhamnose. dTDP-L-rhamnose + NADP+ <=> dTDP-4-dehydro-beta-L-rhamnose + NADPH + H+ (R02777, EC 1.1.1.133). Catalysed by dTDP-4-dehydrorhamnose reductase: OIE69_03890.
D-Glucose 6-phosphate <=> 1D-myo-Inositol 3-phosphate (R07324, EC 5.5.1.4). Catalysed by myo-inositol-1-phosphate synthase: OIE69_05535, OIE69_20525.
1D-myo-Inositol 3-phosphate => myo-Inositol. 1D-myo-Inositol 3-phosphate + H2O <=> myo-Inositol + Orthophosphate (R01187, EC 3.1.3.25). Catalysed by myo-inositol-1(or 4)-monophosphatase: OIE69_12330.
myo-Inositol => 2,4,6/3,5-Pentahydroxycyclohexanone. myo-Inositol + NAD+ <=> 2,4,6/3,5-Pentahydroxycyclohexanone + NADH + H+ (R01183, EC 1.1.1.18). Catalysed by myo-inositol 2-dehydrogenase / D-chiro-inositol 1-dehydrogenase: OIE69_11020, OIE69_11025.
D-Glucose => D-Glucose 6-phosphate. ATP + D-Glucose <=> ADP + D-Glucose 6-phosphate (R00299, EC 2.7.1.2). Catalysed by glucokinase: OIE69_10955, OIE69_22490, OIE69_28660, OIE69_32535.

The pathway described above: Streptomycin biosynthesis - Actinacidiphila glaucinigra
KEGG pathway agla00521
Class: Metabolism > Biosynthesis of other secondary metabolites

Streptomycin is an aminocyclitol-aminoglycoside antibiotic produced by Streptomyces griseus. Streptomycin consists of aminocyclitol (streptidine), 6-deoxyhexose (streptose), and N-methyl-L-glucosamine moieties, which are formed by independent biosynthetic pathways. All of the moieties are derived from D-glucose. The streptidine moiety is synthesized via myo-inositol, which is then oxidized at C-1 and transaminated to give scyllo-inosamine. After phosphorylation, the compound is transamidinated by arginine. The same procedure is repeated at the C-3 position. The streptose moiety is made from D-glucose via a dTDP-glucose pathway. The exact biosynthetic route for the N-methyl-L-glucosamine moiety is unknown, though the biosynthetic gene cluster have been proposed.
